Organism: Canis familiaris

Inferred computationally, by protein orthology, from the curated human pathway; names of forms and residue numbers follow that pathway's proteins.

Steps (the source gives no order):

Step 1. HRH2 binds hist
Hist [extracellular region] + HRH2 [plasma membrane] => HRH2:histamine [plasma membrane]
Where:
  Hist = histaminium
  HRH2:histamine = complex of Hist, HRH2
PMID: 1714721, 2553705

Step 2. HRH2 binds HRH2 antagonists
HRH2 [plasma membrane] + HRH2 antagonists [extracellular region] => HRH2:HRH2 antagonists [plasma membrane]
Where:
  HRH2 antagonists = any of CIM, ranitidine, famotidine, nizatidine
  CIM = cimetidine [Guide to Pharmacology:1231]
  ranitidine = ranitidine [Guide to Pharmacology:1234]
  famotidine = famotidine [Guide to Pharmacology:7074]
  nizatidine = nizatidine [Guide to Pharmacology:7248]
  HRH2:HRH2 antagonists = complex of HRH2, HRH2 antagonists
PMID: 18157166, 6128216, 2905640, 9311023, 23728637, 2875864, 4401751, 6120235

Step 3. HRH3 binds Hist
Hist [extracellular region] + HRH3 [plasma membrane] => HRH3:Hist [plasma membrane]
Where:
  HRH3:Hist = complex of Hist, HRH3
PMID: 10347254, 12069903

Step 4. HRH4 binds Hist
Hist [extracellular region] + HRH4 [plasma membrane] => HRH4:Hist [plasma membrane]
Where:
  HRH4:Hist = complex of Hist, HRH4
PMID: 11118334
Leads on, in another pathway, to: Liganded Gi-activating GPCRs bind inactive heterotrimeric G-protein Gi

Step 5. HRH1 binds hist
Hist [extracellular region] + HRH1 [plasma membrane] => HRH1:Hist [plasma membrane]
Where:
  HRH1:Hist = complex of Hist, HRH1
PMID: 8280179, 2155607
Leads on, in another pathway, to: Liganded Gq-activating GPCRs bind inactive heterotrimeric Gq

Step 6. HRH1 binds HRH1 inverse agonists
HRH1 inverse agonists [extracellular region] + HRH1 [plasma membrane] => HRH1:HRH1 inverse agonists [plasma membrane]
Where:
  HRH1 inverse agonists = any of alimemazine, Endep®, aripiprazole, astemizole, azelastine, cetirizine, chlorpheniramine, chlorpromazine, clemastine, cyclizine, cyproheptadine, desloratadine, diphenhydramine, dosulepin, doxepin, epinastine, fexofenadine, hydroxyzine, ketotifen, loratadine, mepyramine, mizolastine, molindone, perphenazine, pitolisant, promethazine, rupatadine, terfenadine, thiothixene, tripelennamine, triprolidine, ORG-5222, HF-1854, fluphenazine, R-6218, R-1625, loxapine, LY-170053, ZM-204636, TP-21, Eskazinyl®, CP-88059, bilastine
  alimemazine = alimemazine [Guide to Pharmacology:7237]
  Endep® = amitriptyline [Guide to Pharmacology:200]
  aripiprazole = aripiprazole [Guide to Pharmacology:34]
  astemizole = astemizole [Guide to Pharmacology:2603]
  azelastine = azelastine [Guide to Pharmacology:7121]
  cetirizine = cetirizine [Guide to Pharmacology:1222]
  chlorpheniramine = chlorpheniramine [Guide to Pharmacology:6976]
  chlorpromazine = chlorpromazine [Guide to Pharmacology:83]
  clemastine = clemastine [Guide to Pharmacology:6063]
  cyclizine = cyclizine [Guide to Pharmacology:7151]
  cyproheptadine = cyproheptadine [Guide to Pharmacology:277]
  desloratadine = desloratadine [Guide to Pharmacology:7157]
  diphenhydramine = diphenhydramine [Guide to Pharmacology:1224]
  dosulepin = dosulepin [Guide to Pharmacology:7549]
  doxepin = doxepin [Guide to Pharmacology:1225]
  epinastine = epinastine [Guide to Pharmacology:7176]
  fexofenadine = fexofenadine [Guide to Pharmacology:4819]
  hydroxyzine = hydroxyzine [Guide to Pharmacology:7199]
  ketotifen = ketotifen [Guide to Pharmacology:7206]
  loratadine = loratadine [Guide to Pharmacology:7216]
  mepyramine = mepyramine [Guide to Pharmacology:1227]
  mizolastine = mizolastine [Guide to Pharmacology:10102]
  molindone = molindone [Guide to Pharmacology:207]
  perphenazine = perphenazine [Guide to Pharmacology:209]
  pitolisant = pitolisant [Guide to Pharmacology:8924]
  promethazine = promethazine [Guide to Pharmacology:7282]
  rupatadine = rupatadine [Guide to Pharmacology:10103]
  terfenadine = terfenadine [Guide to Pharmacology:2608]
  thiothixene = thiothixene [Guide to Pharmacology:212]
  tripelennamine = tripelennamine [Guide to Pharmacology:7318]
  triprolidine = triprolidine [Guide to Pharmacology:1228]
  ORG-5222 = asenapine [Guide to Pharmacology:22]
  HF-1854 = clozapine [Guide to Pharmacology:38]
  fluphenazine = fluphenazine [Guide to Pharmacology:204]
  R-6218 = fluspirilene [Guide to Pharmacology:85]
  R-1625 = haloperidol [Guide to Pharmacology:86]
  loxapine = loxapine [Guide to Pharmacology:205]
  LY-170053 = olanzapine [Guide to Pharmacology:47]
  ZM-204636 = quetiapine [Guide to Pharmacology:50]
  TP-21 = thioridazine [Guide to Pharmacology:100]
  Eskazinyl® = trifluoperazine [Guide to Pharmacology:214]
  CP-88059 = ziprasidone [Guide to Pharmacology:59]
  bilastine = bilastine [Guide to Pharmacology:11579]
  HRH1:HRH1 inverse agonists = complex of HRH1 inverse agonists, HRH1
PMID: 10633171, 31582993, 26084539, 21036230, 22455874

Step 7. HRH3 binds pitosilant
HRH3 [plasma membrane] + pitolisant [extracellular region] => HRH3:pitosilant [plasma membrane]
Where:
  HRH3:pitosilant = complex of HRH3, pitolisant
PMID: 24107292, 6188956, 17005916

Participating genes (4): HRH1, HRH2, HRH3, HRH4

Name of the pathway: Histamine receptors
Reactome R-CFA-390650

Parent pathway: Amine ligand-binding receptors

PMID: 9311023